# Cationic antimicrobial peptide (CAMP) resistance - Anaerotruncus colihominis
KEGG pathway acol01503
Organism: Anaerotruncus colihominis (Prokaryotes > Bacteria > Clostridia > Anaerotruncus)
Projected from a reference pathway through KEGG orthologs, so not all of it need apply to this organism.
Class: Human Diseases > Drug resistance: antimicrobial

[Genes]
K5I23_11605: N-acetylmuramoyl-L-alanine amidase [K01448; EC 3.5.1.28]
K5I23_15585: N-acetylmuramoyl-L-alanine amidase [K01448; EC 3.5.1.28]
K5I23_01135: N-acetylmuramoyl-L-alanine amidase [K01448; EC 3.5.1.28]
K5I23_03915: trypsin-like peptidase domain-containing protein [K04771; EC 3.4.21.107]
